PpGpp biosynthesis in Salipaludibacillus aurantiacus

Class: Purine metabolism. Proteins placed by automatic annotation (unreviewed entries).

Sub-pathway: ppGpp from GTP
Step 1 of 2: GTP diphosphokinase (EC 2.7.6.5). Genes: SAMN05518684_103192 (A0A1H9RK30)
  GTP + ATP = guanosine 3'-diphosphate 5'-triphosphate + AMP [RHEA:22088]

Not placed at a step:
Other members. Genes: SAMN05518684_102103 (A0A1H9Q9S5), SAMN05518684_105271 (A0A1H9TDL8)
